MapMan bin: Phytohormone action > jasmonic acid > perception and signal transduction
Species: Dioscorea dumetorum
Database: MapMan bin assignment (PLAZA 5.0)
Identifier: 11.7.2
Parent bin: Phytohormone action > jasmonic acid
Child terms with annotated genes: Phytohormone action > jasmonic acid > perception and signal transduction > receptor complex (7)

Phytohormone action > jasmonic acid > perception and signal transduction > receptor complex (7):
DDU771G0011, DDU171G0049, DDU602G0009, DDU550G0180, DDU440G0156, DDU171G0051, DDU602G0010
